Organism: Rattus norvegicus (translated from human by orthology)

Regulation collected from pathway and interaction resources:
- A0A0G2JSI8 regulates transcription of [this gene product] [HTRIdb; PMID 20610535]

Target: A6K3P3
Identifier: A6K3P3